Lysine degradation - Ruegeria sp. THAF33
KEGG pathway rut00310
Organism: Ruegeria sp. THAF33 (Prokaryotes > Bacteria > Alphaproteobacteria > Ruegeria)
Projected from a reference pathway through KEGG orthologs, so not all of it need apply to this organism.
Class: Metabolism > Amino acid metabolism

[Reactions]
- 5-Oxopentanoate <=> Glutarate. 5-Oxopentanoate + NAD+ + H2O <=> Glutarate + NADH + H+ (R02401, EC 1.2.1.20). Catalysed by succinate-semialdehyde dehydrogenase / glutarate-semialdehyde dehydrogenase: araE1 (FIU92_19495), davD (FIU92_17150), araE2 (FIU92_22400).
- Glutaryl-CoA => Crotonoyl-CoA. Glutaryl-CoA + Electron-transferring flavoprotein <=> Crotonoyl-CoA + Reduced electron-transferring flavoprotein + CO2 (R02488, EC 1.3.8.6). Catalysed by glutaryl-CoA dehydrogenase: mmgC5 (FIU92_18275).
- Crotonoyl-CoA => (S)-3-Hydroxybutanoyl-CoA. (S)-3-Hydroxybutanoyl-CoA <=> Crotonoyl-CoA + H2O (R03026, EC 4.2.1.17). Catalysed by 3-hydroxyacyl-CoA dehydrogenase / enoyl-CoA hydratase / 3-hydroxybutyryl-CoA epimerase: fadJ (FIU92_04555).
- (S)-3-Hydroxybutanoyl-CoA <=> Acetoacetyl-CoA. (S)-3-Hydroxybutanoyl-CoA + NAD+ <=> Acetoacetyl-CoA + NADH + H+ (R01975, EC 1.1.1.35). Catalysed by 3-hydroxyacyl-CoA dehydrogenase / enoyl-CoA hydratase / 3-hydroxybutyryl-CoA epimerase: fadJ.
- Acetoacetyl-CoA => Acetyl-CoA. 2 Acetyl-CoA <=> CoA + Acetoacetyl-CoA (R00238, EC 2.3.1.9). Catalysed by acetyl-CoA C-acetyltransferase: fadA (FIU92_04565), bktB (FIU92_17455), thlA (FIU92_14500), phbA (FIU92_01165).
- Delta1-Piperideine-2-carboxylate => L-Pipecolate. L-Pipecolate + NADP+ <=> Delta1-Piperideine-2-carboxylate + NADPH + H+ (R02203, EC 1.5.1.21). Catalysed by delta1-piperideine-2-carboxylate reductase: comC1 (FIU92_05045).
- L-Pipecolate => (S)-2,3,4,5-Tetrahydropyridine-2-carboxylate. (S)-2,3,4,5-Tetrahydropyridine-2-carboxylate <=> L-Pipecolate (R08414). Catalysed by L-pipecolate oxidase: puuB3 (FIU92_12555).
- L-2-Aminoadipate 6-semialdehyde <=> L-2-Aminoadipate (R13037). Catalysed by L-aminoadipate-semialdehyde dehydrogenase: gabD (FIU92_20170).
- [Dihydrolipoyllysine-residue succinyltransferase] S-glutaryldihydrolipoyllysine => Glutaryl-CoA. Glutaryl-CoA + Enzyme N6-(dihydrolipoyl)lysine <=> CoA + [Dihydrolipoyllysine-residue succinyltransferase] S-glutaryldihydrolipoyllysine (R02571, EC 2.3.1.61). Catalysed by 2-oxoglutarate dehydrogenase E2 component (dihydrolipoamide succinyltransferase): sucB (FIU92_01270).
- Enzyme N6-(dihydrolipoyl)lysine => Enzyme N6-(lipoyl)lysine. Enzyme N6-(dihydrolipoyl)lysine + NAD+ <=> Enzyme N6-(lipoyl)lysine + NADH + H+ (R07618, EC 1.8.1.4). Catalysed by dihydrolipoyl dehydrogenase: lpd2 (FIU92_09330), lpd3 (FIU92_19825), lpd1 (FIU92_01260).
- 5-Aminopentanal => 5-Aminopentanoate. 5-Aminopentanal + NAD+ + H2O <=> 5-Aminopentanoate + NADH + H+ (R12215, EC 1.2.1.19). Catalysed by aminobutyraldehyde dehydrogenase: prr (FIU92_18620).
- (S)-5-Amino-3-oxohexanoic acid => Acetoacetate + L-3-Aminobutyryl-CoA. (S)-5-Amino-3-oxohexanoic acid + Acetyl-CoA <=> L-3-Aminobutyryl-CoA + Acetoacetate (R10564, EC 2.3.1.247). Catalysed by 3-keto-5-aminohexanoate cleavage enzyme: kce4 (FIU92_22505).
- L-Lysine => N6-(L-1,3-Dicarboxypropyl)-L-lysine. N6-(L-1,3-Dicarboxypropyl)-L-lysine + NAD+ + H2O <=> L-Lysine + 2-Oxoglutarate + NADH + H+ (R00715, EC 1.5.1.7). Catalysed by saccharopine dehydrogenase (NAD+, L-lysine forming): ald2 (FIU92_14995).
- D-Lysine <=> 6-Amino-2-oxohexanoate. D-Lysine + 2-Oxo acid <=> 6-Amino-2-oxohexanoate + D-Amino acid (R02851, EC 2.6.1.21). Catalysed by D-alanine transaminase: dat (FIU92_13255).
- 4-Trimethylammoniobutanal => 4-Trimethylammoniobutanoate. 4-Trimethylammoniobutanal + NAD+ + H2O <=> 4-Trimethylammoniobutanoate + NADH + H+ (R03283, EC 1.2.1.3). Catalysed by aldehyde dehydrogenase (NAD+): aldA2 (FIU92_15095), ald3 (FIU92_15250), puuC2 (FIU92_15505).
